Aeromonas_bestiarum_S23_bc23_testmultiplegenomes (TheMEMOLab/SalmonMicrobialGenomeAtlas_SMGA): Valine, leucine, and isoleucine metabolism
Organism: Aeromonas bestiarum
32 reactions and 32 genes.

reaction | equation | compartment | EC | gene rule | PMID
23DHMPO: (R)-2,3-Dihydroxy-3-methylpentanoate:NADP+ oxidoreductase | (R)-2,3-Dihydroxy-3-methylpentanoate + NADP+ <=> (R)-3-Hydroxy-3-methyl-2-oxopentanoate + H+ + NADPH | cytosol | - | Aeromonas_bestiarum_S23_bc23__testmultiplegenomes.RAST.CDS.3603 | -
2MECOAOX: (S)-2-methylbutanoyl-coa[c]:acceptor 2,3-oxidoreductase | 2-methylbutanoyl-CoA(4-) + FAD <=> 2-methylcrotonoyl-CoA(4-) + FADH2 | cytosol | - | Aeromonas_bestiarum_S23_bc23__testmultiplegenomes.RAST.CDS.1602 | -
3HBCOAHL: 3-hydroxyisobutyryl-CoA hydrolase | (S)-3-Hydroxyisobutyryl-CoA + H2O => 3-hydroxy-2-methylpropanoate + CoA + H+ | cytosol | 3.1.2.4 | Aeromonas_bestiarum_S23_bc23__testmultiplegenomes.RAST.CDS.1600 | -
HIBD: 3 hydroxyisobutyrate dehydrogenase | 3-hydroxy-2-methylpropanoate + NAD+ => 2-methyl-3-oxopropanoate + H+ + NADH | cytosol | - | (Aeromonas_bestiarum_S23_bc23__testmultiplegenomes.RAST.CDS.3787 or Aeromonas_bestiarum_S23_bc23__testmultiplegenomes.RAST.CDS.1519) or Aeromonas_bestiarum_S23_bc23__testmultiplegenomes.RAST.CDS.1599 | -
MMSAD1: methylmalonate-semialdehyde dehydrogenase | 2-methyl-3-oxopropanoate + CoA + NAD+ => CO2 + NADH + Propanoyl-CoA | cytosol | 1.2.1.27 | Aeromonas_bestiarum_S23_bc23__testmultiplegenomes.RAST.CDS.1603 | -
ACOAD8: 3-Methylbutanoyl-CoA:(acceptor) 2,3-oxidoreductase | FAD + Isovaleryl-CoA <=> 3-methylbut-2-enoyl-CoA(4-) + FADH2 | cytosol | - | Aeromonas_bestiarum_S23_bc23__testmultiplegenomes.RAST.CDS.1604 | -
MCCCr: Methylcrotonyl-CoA carboxylase | 3-methylbut-2-enoyl-CoA(4-) + ATP + Bicarbonate <=> trans-3-methylglutaconyl-CoA(5-) + ADP + H+ + phosphate | cytosol | - | Aeromonas_bestiarum_S23_bc23__testmultiplegenomes.RAST.CDS.1608 or Aeromonas_bestiarum_S23_bc23__testmultiplegenomes.RAST.CDS.1605 | -
MGCOAH: (S)-3-Hydroxy-3-methylglutaryl-CoA hydro-lyase | Hydroxymethylglutaryl-CoA <=> trans-3-methylglutaconyl-CoA(5-) + H2O | cytosol | - | Aeromonas_bestiarum_S23_bc23__testmultiplegenomes.RAST.CDS.1606 | -
DHAD1: dihydroxy-acid dehydratase (2,3-dihydroxy-3-methylbutanoate) | (R)-2,3-Dihydroxy-3-methylbutanoate => 3-methyl-2-oxobutanoate + H2O | cytosol | 4.2.1.9 | Aeromonas_bestiarum_S23_bc23__testmultiplegenomes.RAST.CDS.3832 | -
3MOBDC2: Branched-chain alpha-keto acid dehydrogenase, E1 component, beta subunit (EC 1.2.4.4) | 3-methyl-2-oxobutanoate + H+ + Thiamine diphosphate => 2-Methyl-1-hydroxypropyl-TPP + CO2 | cytosol | - | Aeromonas_bestiarum_S23_bc23__testmultiplegenomes.RAST.CDS.660 and Aeromonas_bestiarum_S23_bc23__testmultiplegenomes.RAST.CDS.662 | -
LPAMMPT | 2-Methyl-1-hydroxypropyl-TPP + lipoamide <=> S-(2-Methylpropanoyl)-dihydrolipoamide + Thiamine diphosphate | cytosol | - | Aeromonas_bestiarum_S23_bc23__testmultiplegenomes.RAST.CDS.660 and Aeromonas_bestiarum_S23_bc23__testmultiplegenomes.RAST.CDS.662 | -
DHLCOALT: 2-methylpropanoyl-coa[c]:enzyme N6-(dihydrolipoyl)lysine | dihydrolipoamide + isobutyryl-CoA(4-) <=> S-(2-Methylpropanoyl)-dihydrolipoamide + CoA | cytosol | - | Aeromonas_bestiarum_S23_bc23__testmultiplegenomes.RAST.CDS.663 | -
3MOPDC2: 3 methyl 2 oxopentanoate decarboxylase | 3-methyl-2-oxopentanoate + H+ + Thiamine diphosphate => 2-Methyl-1-hydroxybutyl-TPP + CO2 | cytosol | - | Aeromonas_bestiarum_S23_bc23__testmultiplegenomes.RAST.CDS.660 and Aeromonas_bestiarum_S23_bc23__testmultiplegenomes.RAST.CDS.662 | -
4MOPDC2: 4-methyl-2-oxopentanoate decarboxylase | 4-methyl-2-oxopentanoate + H+ + Thiamine diphosphate => 3-Methyl-1-hydroxybutyl-TPP + CO2 | cytosol | - | Aeromonas_bestiarum_S23_bc23__testmultiplegenomes.RAST.CDS.662 and Aeromonas_bestiarum_S23_bc23__testmultiplegenomes.RAST.CDS.660 | -
ACHBPL: (S)-2-Aceto-2-hydroxybutanoate pyruvate-lyase (carboxylating) | 2-Oxobutanoate + Hydroxy ethyl Thiamin diphosphate <=> (S)-2-Aceto-2-hydroxybutanoate + Thiamine diphosphate | cytosol | - | (Aeromonas_bestiarum_S23_bc23__testmultiplegenomes.RAST.CDS.2831 or Aeromonas_bestiarum_S23_bc23__testmultiplegenomes.RAST.CDS.3829) and (Aeromonas_bestiarum_S23_bc23__testmultiplegenomes.RAST.CDS.3830 or Aeromonas_bestiarum_S23_bc23__testmultiplegenomes.RAST.CDS.2829) | -
ACLS_a: pyruvatethiamin diphosphate acetaldehydetransferase | H+ + Pyruvate + Thiamine diphosphate => CO2 + Hydroxy ethyl Thiamin diphosphate | cytosol | - | (Aeromonas_bestiarum_S23_bc23__testmultiplegenomes.RAST.CDS.2549 or Aeromonas_bestiarum_S23_bc23__testmultiplegenomes.RAST.CDS.2550) or ((Aeromonas_bestiarum_S23_bc23__testmultiplegenomes.RAST.CDS.2831 or Aeromonas_bestiarum_S23_bc23__testmultiplegenomes.RAST.CDS.3829) and (Aeromonas_bestiarum_S23_bc23__testmultiplegenomes.RAST.CDS.3830 or Aeromonas_bestiarum_S23_bc23__testmultiplegenomes.RAST.CDS.2829)) or Aeromonas_bestiarum_S23_bc23__testmultiplegenomes.RAST.CDS.4182 | -
LPAMS: Lipoamide synthase | S-Acetyldihydrolipoamide + Thiamine diphosphate => Hydroxy ethyl Thiamin diphosphate + lipoamide | cytosol | - | Aeromonas_bestiarum_S23_bc23__testmultiplegenomes.RAST.CDS.4182 | -
3MOBS: 3-methyl-2-oxobutanoate synthase | 3-Carboxy-3-hydroxy-4-methylpentanoate + CoA + H+ <=> 3-methyl-2-oxobutanoate + Acetyl-CoA + H2O | cytosol | - | Aeromonas_bestiarum_S23_bc23__testmultiplegenomes.RAST.CDS.866 or Aeromonas_bestiarum_S23_bc23__testmultiplegenomes.RAST.CDS.2837 | -
VALTA: Valine Transaminase | 2-Oxoglutarate + L-valine <=> 3-methyl-2-oxobutanoate + L-glutamate | cytosol | 2.6.1.42, 2.6.1.6 | Aeromonas_bestiarum_S23_bc23__testmultiplegenomes.RAST.CDS.3831 | -
VPAMTr: Valine-pyruvate aminotransferase, reversible | Pyruvate + L-valine <=> 3-methyl-2-oxobutanoate + L-alanine | cytosol | 2.6.1.66 | Aeromonas_bestiarum_S23_bc23__testmultiplegenomes.RAST.CDS.3662 | -
ILETA: Isoleucine Transaminase | 2-Oxoglutarate + L-isoleucine <=> 3-methyl-2-oxopentanoate + L-glutamate | cytosol | 2.6.1.42 | Aeromonas_bestiarum_S23_bc23__testmultiplegenomes.RAST.CDS.3831 | -
LEUTA: Leucine Transaminase | 2-Oxoglutarate + L-leucine <=> 4-methyl-2-oxopentanoate + L-glutamate | cytosol | 2.6.1.42, 2.6.1.6, 2.6.1.67 | Aeromonas_bestiarum_S23_bc23__testmultiplegenomes.RAST.CDS.3831 | -
DHAD2: Dihydroxy-acid dehydratase (2,3-dihydroxy-3-methylpentanoate) | (R)-2,3-Dihydroxy-3-methylpentanoate => 3-methyl-2-oxopentanoate + H2O | cytosol | 4.2.1.9 | Aeromonas_bestiarum_S23_bc23__testmultiplegenomes.RAST.CDS.3832 | -
IBCOAMPO: 2-Methylpropanoyl-coa[c]:(acceptor) 2,3-oxidoreductase | FAD + isobutyryl-CoA(4-) <=> 2-Methylprop-2-enoyl-CoA + FADH2 | cytosol | - | Aeromonas_bestiarum_S23_bc23__testmultiplegenomes.RAST.CDS.1602 | -
IPMD2: (2R,3S)-3-methylmalate:NAD+ oxidoreductase | D-erythro-3-Methylmalate + NAD+ => 2-Oxobutanoate + CO2 + NADH | cytosol | - | Aeromonas_bestiarum_S23_bc23__testmultiplegenomes.RAST.CDS.2838 | -
IPMDr: 3-isopropylmalate dehydrogenase (EC 1.1.1.85) | 3-Carboxy-2-hydroxy-4-methylpentanoate + NAD+ <=> 3-Carboxy-4-methyl-2-oxopentanoate + H+ + NADH | cytosol | - | Aeromonas_bestiarum_S23_bc23__testmultiplegenomes.RAST.CDS.2838 | -
IPPMIa: 3-isopropylmalate dehydratase | 3-Carboxy-2-hydroxy-4-methylpentanoate <=> 2-Isopropylmaleate + H2O | cytosol | 4.2.1.33 | Aeromonas_bestiarum_S23_bc23__testmultiplegenomes.RAST.CDS.2840 or (Aeromonas_bestiarum_S23_bc23__testmultiplegenomes.RAST.CDS.2839 and Aeromonas_bestiarum_S23_bc23__testmultiplegenomes.RAST.CDS.2840) or Aeromonas_bestiarum_S23_bc23__testmultiplegenomes.RAST.CDS.2839 | -
IPPMIb: 2-isopropylmalate hydratase | 2-Isopropylmaleate + H2O <=> 3-Carboxy-3-hydroxy-4-methylpentanoate | cytosol | 4.2.1.33 | Aeromonas_bestiarum_S23_bc23__testmultiplegenomes.RAST.CDS.2840 or (Aeromonas_bestiarum_S23_bc23__testmultiplegenomes.RAST.CDS.2840 and Aeromonas_bestiarum_S23_bc23__testmultiplegenomes.RAST.CDS.2839) or Aeromonas_bestiarum_S23_bc23__testmultiplegenomes.RAST.CDS.2839 | -
KARA1: ketol-acid reductoisomerase (2,3-dihydroxy-3-methylbutanoate) | (R)-2,3-Dihydroxy-3-methylbutanoate + NADP+ <=> (S)-2-Acetolactate + H+ + NADPH | cytosol | 1.1.1.383, 1.1.1.86 | Aeromonas_bestiarum_S23_bc23__testmultiplegenomes.RAST.CDS.3603 | -
KARA3: ketol-acid reductoisomerase (2,3-dihydroxy-3-methylbutanoate) | (R)-2,3-Dihydroxy-3-methylbutanoate + NADP+ <=> 2-Oxo-3-hydroxyisovalerate + H+ + NADPH | cytosol | - | Aeromonas_bestiarum_S23_bc23__testmultiplegenomes.RAST.CDS.3603 | -
MACCOAT: 2-Methylacetyl-CoA thiolase | 2-methylacetoacetyl-CoA(4-) + CoA => Acetyl-CoA + Propanoyl-CoA | cytosol | 2.3.1.16, 2.3.1.9 | Aeromonas_bestiarum_S23_bc23__testmultiplegenomes.RAST.CDS.3786 or Aeromonas_bestiarum_S23_bc23__testmultiplegenomes.RAST.CDS.1532 or Aeromonas_bestiarum_S23_bc23__testmultiplegenomes.RAST.CDS.1520 | -
MMSAD3: methylmalonate-semialdehyde dehydrogenase (malonic semialdehyde) | CoA + 3-oxopropanoate + NAD+ => Acetyl-CoA + CO2 + NADH | cytosol | 1.2.1, 1.2.1.18, 1.2.1.27 | Aeromonas_bestiarum_S23_bc23__testmultiplegenomes.RAST.CDS.1603 | -